Organism: Paenibacillus lemnae. Proteins placed by automatic annotation (unreviewed entries).

Sub-pathway: L-cysteine from L-serine
Step 1 of 2: serine O-acetyltransferase (EC 2.3.1.30). Genes: cysE (HII30_17355, A0A848MAD5)
  L-serine + acetyl-CoA = O-acetyl-L-serine + CoA [RHEA:24560]
Step 2 of 2: cysteine synthase (EC 2.5.1.47). Genes: cysK (HII30_01450, A0A848M2H5), cysK (HII30_18565, A0A848MC10)
  O-acetyl-L-serine + hydrogen sulfide = L-cysteine + acetate [RHEA:14829]

Pathway: L-cysteine biosynthesis (amino-acid biosynthesis) in Paenibacillus lemnae.
